Clusters of the STRING functional association network
Organism: Arachis hypogaea
Each line gives the genes, then the name.

A0A444WNP9, Ahy_B10g106475, Ahy_B02g061012, Ahy_A10g046801, Ahy_A08g038913 -> LysM and putative peptidoglycan-binding domain-containing protein 1-4, and BRO1-like domain
A0A444WQC4, A0A444WVW1, Ahy_B09g094759, Ahy_B09g094757, Ahy_B09g096059, Ahy_B09g100065, Ahy_B08g089553, Ahy_B08g091856, Ahy_B08g091930, Ahy_B08g092090, Ahy_B08g093166, Ahy_B06g080326, Ahy_B06g080728, Ahy_B06g083512, Ahy_B06g085507, Ahy_B06g085508, Ahy_B05g073980, Ahy_B05g074046, Ahy_B04g071784, Ahy_B03g062074, Ahy_B03g066282, Ahy_B02g058515, Ahy_B02g060155, Ahy_B02g060248, Ahy_B02g060157, Ahy_B01g051548, Ahy_B01g052849, Ahy_B01g053638, Ahy_B01g055448, Ahy_A10g049553, Ahy_A09g044454, Ahy_A09g045219, Ahy_A09g046615, Ahy_A09g046613, Ahy_A08g040018, Ahy_A08g040809, Ahy_A07g032412, Ahy_A07g036998, Ahy_A07g037029, Ahy_A07g037110, Ahy_A07g037114, Ahy_A07g037374, Ahy_A06g027153, Ahy_A06g030353, Ahy_A05g022238, Ahy_A05g025356, Ahy_A04g018507, Ahy_A04g021327, Ahy_A03g010409, Ahy_A03g014740, Ahy_A02g005233, Ahy_A02g005264, Ahy_A02g006065, Ahy_A02g008578, Ahy_A02g008576, Ahy_A01g000362, Ahy_A01g003605 -> Gibberellin 2-beta-dioxygenase activity, and Non-haem dioxygenase in morphine synthesis N-terminal
A0A444WQC4, Ahy_B09g094757, Ahy_B08g091930, Ahy_B08g092090, Ahy_B06g080326, Ahy_B06g083512, Ahy_B06g085507, Ahy_B06g085508, Ahy_B05g073980, Ahy_B05g074046, Ahy_B02g058515, Ahy_B02g060155, Ahy_B02g060248, Ahy_B02g060157, Ahy_B01g051548, Ahy_B01g052849, Ahy_B01g053638, Ahy_A10g049553, Ahy_A09g046615, Ahy_A07g032412, Ahy_A07g037029, Ahy_A07g037110, Ahy_A07g037114, Ahy_A06g030353, Ahy_A05g022238, Ahy_A05g025356, Ahy_A04g021327, Ahy_A02g008578, Ahy_A02g008576, Ahy_A01g000362, Ahy_A01g003605 -> Coumarin biosynthetic process, and Non-haem dioxygenase in morphine synthesis N-terminal
A0A444WQC4, Ahy_B09g094757, Ahy_B08g091930, Ahy_B08g092090, Ahy_B06g080326, Ahy_B06g083512, Ahy_B06g085508, Ahy_B05g073980, Ahy_B05g074046, Ahy_B02g058515, Ahy_B02g060155, Ahy_B02g060157, Ahy_B01g051548, Ahy_B01g052849, Ahy_B01g053638, Ahy_A10g049553, Ahy_A09g046615, Ahy_A07g037029, Ahy_A07g037110, Ahy_A07g037114, Ahy_A06g030353, Ahy_A05g025356, Ahy_A04g021327, Ahy_A02g008578, Ahy_A01g003605 -> Fruit ripening, and Non-haem dioxygenase in morphine synthesis N-terminal
Ahy_B08g091930, Ahy_B06g083512, Ahy_B06g085508, Ahy_B05g073980, Ahy_B02g058515, Ahy_B02g060155, Ahy_B01g053638, Ahy_A10g049553, Ahy_A06g030353, Ahy_A04g021327, Ahy_A02g008578 -> Non-haem dioxygenase in morphine synthesis N-terminal
Ahy_B06g085508, Ahy_B05g073980, Ahy_B01g053638, Ahy_A06g030353, Ahy_A04g021327 -> C-20 gibberellin 2-beta-dioxygenase activity, and Non-haem dioxygenase in morphine synthesis N-terminal
Ahy_B08g091930, Ahy_B06g083512, Ahy_B02g060155, Ahy_A10g049553, Ahy_A02g008578 -> Fruit ripening, and Non-haem dioxygenase in morphine synthesis N-terminal
A0A444WQC4, Ahy_B09g094757, Ahy_B08g092090, Ahy_B02g060157, Ahy_B01g051548, Ahy_B01g052849, Ahy_A09g046615, Ahy_A07g037029, Ahy_A07g037110, Ahy_A07g037114, Ahy_A01g003605 -> Fruit ripening, and Non-haem dioxygenase in morphine synthesis N-terminal
Ahy_B09g094757, Ahy_B02g060157, Ahy_B01g051548, Ahy_B01g052849, Ahy_A07g037029, Ahy_A07g037114 -> Fruit ripening, and Non-haem dioxygenase in morphine synthesis N-terminal
Ahy_B02g060248, Ahy_A07g032412, Ahy_A05g022238, Ahy_A02g008576, Ahy_A01g000362 -> C-20 gibberellin 2-beta-dioxygenase activity, and Coumarin biosynthetic process
A0A444WVW1, Ahy_B09g094759, Ahy_B09g096059, Ahy_B09g100065, Ahy_B08g089553, Ahy_B08g091856, Ahy_B08g093166, Ahy_B06g080728, Ahy_B04g071784, Ahy_B03g062074, Ahy_B03g066282, Ahy_A09g045219, Ahy_A09g046613, Ahy_A08g040018, Ahy_A08g040809, Ahy_A07g036998, Ahy_A07g037374, Ahy_A04g018507, Ahy_A03g014740, Ahy_A02g005233, Ahy_A02g005264, Ahy_A02g006065 -> Gibberellin 2-beta-dioxygenase activity, and Gibberellin 20-oxidase activity
A0A444WVW1, Ahy_B09g094759, Ahy_B09g100065, Ahy_B08g089553, Ahy_B08g091856, Ahy_B08g093166, Ahy_B06g080728, Ahy_B04g071784, Ahy_B03g062074, Ahy_A09g045219, Ahy_A09g046613, Ahy_A08g040018, Ahy_A08g040809, Ahy_A07g037374, Ahy_A04g018507, Ahy_A02g005264, Ahy_A02g006065 -> Gibberellin biosynthetic process, and C-19 gibberellin 2-beta-dioxygenase activity
Ahy_B08g093166, Ahy_B06g080728, Ahy_B03g062074, Ahy_A09g046613, Ahy_A08g040809, Ahy_A04g018507, Ahy_A02g006065 -> Mixed, incl. Gibberellin 20-oxidase activity, and Gibberellin 3-beta-dioxygenase activity
A0A444WVW1, Ahy_B09g100065, Ahy_B08g089553, Ahy_A09g045219, Ahy_A07g037374, Ahy_A02g005264 -> Mixed, incl. Gibberellin 3-beta-dioxygenase activity, and Gibberellic acid homeostasis
Ahy_B07g087995, Ahy_B04g069042, Ahy_B02g059730, Ahy_A09g043495, Ahy_A02g008427, Ahy_A02g008581, Ahy_A01g002921 -> Mixed, incl. Regulation of defense response to insect, and Response to iron ion
Ahy_B10g102924, Ahy_B05g078256, Ahy_B04g069335, Ahy_A06g026848, Ahy_A05g022058 -> Mixed, incl. C-20 gibberellin 2-beta-dioxygenase activity, and S-glycoside biosynthetic process
Ahy_B10g100619, Ahy_B09g095367, Ahy_B09g100014, Ahy_B04g069322, Ahy_B04g070412, Ahy_A10g051203, Ahy_A09g042227, Ahy_A04g018753, Ahy_A04g021340, Ahy_A02g005143, Ahy_A02g006039, Ahy_A01g001230 -> Mixed, incl. Negative chemotaxis, and Complement Clr-like EGF domain
Ahy_B09g096206, Ahy_B07g086942, Ahy_B05g074742, Ahy_B03g063188, Ahy_A05g023260, Ahy_A07g032010 -> Mixed, incl. Stress response, and C-20 gibberellin 2-beta-dioxygenase activity
Ahy_B10g103020, Ahy_B10g103414, Ahy_B10g104279, Ahy_B10g104377, Ahy_B10g106292, Ahy_B07g086704, Ahy_B06g079880, Ahy_B06g081617, Ahy_B05g074704, Ahy_B05g078338, Ahy_B04g071240, Ahy_B04g073137, Ahy_B03g063612, Ahy_B03g068845, Ahy_B02g058535, Ahy_B02g060667, Ahy_B02g060834, Ahy_B01g052617, Ahy_B01g055159, Ahy_A10g046974, Ahy_A10g048534, Ahy_A10g049259, Ahy_A10g049478, Ahy_A07g033058, Ahy_A06g026351, Ahy_A06g027739, Ahy_A05g023298, Ahy_A05g025268, Ahy_A03g014511, Ahy_A02g007049, Ahy_A02g007367, Ahy_A02g009008, Ahy_A01g001405, Ahy_A01g002202, Ahy_A01g003894, Ahy_A01g004879 -> Phagophore assembly site, and Serine/threonine-protein kinase Atg1-like
Ahy_B10g103020, Ahy_B10g104279, Ahy_B10g106292, Ahy_B07g086704, Ahy_B06g081617, Ahy_B05g074704, Ahy_B05g078338, Ahy_B04g071240, Ahy_B04g073137, Ahy_B03g063612, Ahy_B03g068845, Ahy_B02g060667, Ahy_B02g060834, Ahy_B01g052617, Ahy_B01g055159, Ahy_A10g046974, Ahy_A10g049478, Ahy_A07g033058, Ahy_A06g026351, Ahy_A06g027739, Ahy_A05g023298, Ahy_A05g025268, Ahy_A03g014511, Ahy_A02g007049, Ahy_A02g007367, Ahy_A02g009008, Ahy_A01g001405, Ahy_A01g002202, Ahy_A01g003894, Ahy_A01g004879 -> Phagophore assembly site, and Nucleus-vacuole junction
Ahy_B10g103020, Ahy_B10g106292, Ahy_B05g074704, Ahy_B05g078338, Ahy_B04g073137, Ahy_B03g068845, Ahy_B01g055159, Ahy_A10g046974, Ahy_A05g023298, Ahy_A05g025268, Ahy_A03g014511, Ahy_A01g002202, Ahy_A01g003894, Ahy_A01g004879 -> Phosphatidylinositol 3-kinase complex, class III, type I, and Autophagy-related protein 11
Ahy_B10g103020, Ahy_B01g055159, Ahy_A10g046974, Ahy_A03g014511, Ahy_A01g002202, Ahy_A01g004879 -> Mixed, incl. Phosphatidylinositol 3-kinase complex, class III, type I, and Autophagy-related protein 11
Ahy_B07g086704, Ahy_B06g081617, Ahy_B04g071240, Ahy_B02g060667, Ahy_B02g060834, Ahy_B01g052617, Ahy_A07g033058, Ahy_A06g027739, Ahy_A02g007049, Ahy_A02g007367, Ahy_A01g001405 -> Atg1/ULK1 kinase complex, and Reticulophagy
Ahy_B06g081617, Ahy_B01g052617, Ahy_A07g033058, Ahy_A02g007049, Ahy_A01g001405 -> Selective autophagy, and Autophagy-related protein 101
Ahy_B04g071240, Ahy_B02g060667, Ahy_B02g060834, Ahy_A06g027739, Ahy_A02g007367 -> Autophagy-related protein 13, and Reticulophagy
A0A444WQH1, Ahy_B09g096097, Ahy_B07g087479, Ahy_B05g079020, Ahy_B04g069455, Ahy_B04g073527, Ahy_B03g066108, Ahy_B03g067387, Ahy_B03g067479, Ahy_B02g061440, Ahy_B02g061441, Ahy_B01g053752, Ahy_B01g054095, Ahy_B01g054350, Ahy_B01g055957, Ahy_A09g045177, Ahy_A09g045585, Ahy_A04g017876, Ahy_A04g021209, Ahy_A03g015665, Ahy_A03g015920, Ahy_A03g016012, Ahy_A02g006497, Ahy_A02g007171, Ahy_A01g000517, Ahy_A01g000794, Ahy_A01g002545, Ahy_A01g002846 -> Autophagy
Ahy_B09g096097, Ahy_B07g087479, Ahy_B05g079020, Ahy_B04g073527, Ahy_B03g067387, Ahy_B03g067479, Ahy_B02g061441, Ahy_B01g053752, Ahy_B01g054095, Ahy_B01g054350, Ahy_B01g055957, Ahy_A09g045177, Ahy_A09g045585, Ahy_A04g017876, Ahy_A03g015665, Ahy_A03g015920, Ahy_A03g016012, Ahy_A02g006497, Ahy_A01g000517, Ahy_A01g000794, Ahy_A01g002545, Ahy_A01g002846 -> Autophagy
Ahy_B07g087479, Ahy_B03g067387, Ahy_B03g067479, Ahy_B02g061441, Ahy_B01g053752, Ahy_B01g054095, Ahy_B01g054350, Ahy_B01g055957, Ahy_A09g045177, Ahy_A09g045585, Ahy_A04g017876, Ahy_A03g015665, Ahy_A03g016012, Ahy_A02g006497, Ahy_A01g000517, Ahy_A01g002545, Ahy_A01g002846 -> Autophagy
Ahy_B07g087479, Ahy_B03g067387, Ahy_B03g067479, Ahy_B01g053752, Ahy_B01g054350, Ahy_B01g055957, Ahy_A09g045585, Ahy_A01g002545 -> Mixed, incl. C-terminal protein lipidation, and Autophagy protein 16 (ATG16)
Ahy_A09g045177, Ahy_A04g017876, Ahy_A03g015665, Ahy_A03g016012, Ahy_A02g006497, Ahy_A01g002846 -> Ubiquitin-like autophagy protein Apg12 , and Atg12 activating enzyme activity
Ahy_B09g096097, Ahy_B05g079020, Ahy_B04g073527, Ahy_A03g015920, Ahy_A01g000794 -> Autophagy protein Atg8 ubiquitin-like, and Peptidase C54
Ahy_B09g100108, Ahy_B04g069251, Ahy_A10g047196, Ahy_A09g042342, Ahy_A05g024983, Ahy_A04g021402 -> Mixed, incl. Etoposide-induced protein 2.4 (EI24), and High-affinity secondary active nitrite transmembrane transporter activity
Ahy_B10g101575, Ahy_B09g100285, Ahy_B09g100167, Ahy_B07g088716, Ahy_B06g079939, Ahy_B06g085632, Ahy_B04g069526, Ahy_B03g068051, Ahy_B01g052263, Ahy_B01g056085, Ahy_A10g048511, Ahy_A10g049619, Ahy_A09g042400, Ahy_A09g042549, Ahy_A08g038845, Ahy_A07g031245, Ahy_A06g026444, Ahy_A06g027007, Ahy_A06g028607, Ahy_A06g029722, Ahy_A04g021151, Ahy_A02g008821, Ahy_A01g000741, Ahy_A01g004684 -> Mixed, incl. G protein activity, and Beige/BEACH domain
Ahy_B10g101575, Ahy_B07g088716, Ahy_B06g079939, Ahy_B06g085632, Ahy_B04g069526, Ahy_B03g068051, Ahy_B01g052263, Ahy_B01g056085, Ahy_A08g038845, Ahy_A07g031245, Ahy_A06g026444, Ahy_A06g027007, Ahy_A06g028607, Ahy_A06g029722, Ahy_A04g021151, Ahy_A02g008821, Ahy_A01g000741, Ahy_A01g004684 -> Domain of unknown function DUF5600, and D-ribulokinase activity
Ahy_B10g101575, Ahy_B06g079939, Ahy_B06g085632, Ahy_B01g052263, Ahy_B01g056085, Ahy_A08g038845, Ahy_A06g026444, Ahy_A06g028607, Ahy_A06g029722, Ahy_A02g008821, Ahy_A01g000741, Ahy_A01g004684 -> Mixed, incl. Domain of unknown function DUF5600, and PH-BEACH domain
Ahy_B10g101575, Ahy_B06g085632, Ahy_A08g038845, Ahy_A06g026444, Ahy_A06g029722, Ahy_A02g008821 -> Regulation of vesicle fusion, and PH-BEACH domain
Ahy_B10g100537, Ahy_B09g094609, Ahy_B09g099338, Ahy_B08g093191, Ahy_B07g086448, Ahy_B03g068445, Ahy_B02g060441, Ahy_B01g054784, Ahy_B01g054782, Ahy_A09g041652, Ahy_A09g043848, Ahy_A09g046722, Ahy_A08g038300, Ahy_A08g040010, Ahy_A07g033334, Ahy_A07g033638, Ahy_A03g016804, Ahy_A02g007606 -> Protein ufmylation
Ahy_B10g100537, Ahy_B09g094609, Ahy_B08g093191, Ahy_B07g086448, Ahy_B02g060441, Ahy_B01g054784, Ahy_A09g046722, Ahy_A08g038300, Ahy_A08g040010, Ahy_A07g033334, Ahy_A07g033638, Ahy_A03g016804, Ahy_A02g007606 -> Protein ufmylation
Ahy_B10g100537, Ahy_B08g093191, Ahy_B02g060441, Ahy_A08g040010, Ahy_A03g016804, Ahy_A02g007606 -> DDRGK domain containing protein, and CDK5 regulatory subunit-associated protein 3
Ahy_B09g094609, Ahy_B07g086448, Ahy_A09g046722, Ahy_A08g038300, Ahy_A07g033334, Ahy_A07g033638 -> Protein ufmylation
